Chromatin organisation > DNA methylation > RNA-directed DNA methylation (RdDM) pathway > DNA methylation accessory complex (DDR) > component RDM1
Arabidopsis thaliana, MapMan bin assignment (PLAZA 5.0)

Identifier: 12.5.1.14.3
Parent bin: Chromatin organisation > DNA methylation > RNA-directed DNA methylation (RdDM) pathway > DNA methylation accessory complex (DDR)

Genes assigned to this bin (1):
- RDM1 (RNA-DIRECTED DNA METHYLATION 1)
